L-lysine degradation via saccharopine pathway in Trifolium subterraneum

Class: Amino-acid degradation. Proteins placed by automatic annotation (unreviewed entries).

Sub-pathway: glutaryl-CoA from L-lysine
Step 6 of 6: dihydrolipoyllysine-residue succinyltransferase (EC 2.3.1.61). Genes: TSUD_52200 (A0A2Z6LK05), TSUD_258000 (A0A2Z6N519)
  N(6)-[(R)-dihydrolipoyl]-L-lysyl-[protein] + succinyl-CoA = N(6)-[(R)-S(8)-succinyldihydrolipoyl]-L-lysyl-[protein] + CoA [RHEA:15213]
